Protein biosynthesis > organelle machinery > plastidial ribosome biogenesis > large ribosomal subunit proteome > component bL28c
Beta vulgaris subsp. vulgaris, MapMan bin assignment (MapMan store resource 534)

Identifier: 17.6.2.2.24
Parent bin: Protein biosynthesis > organelle machinery > plastidial ribosome biogenesis > large ribosomal subunit proteome

Genes assigned to this bin (1):
- bv3_048600_ggio
